MapMan bin: Protein modification > phosphorylation > protein aspartate phosphatase superfamily > phosphatase (EYA)
Species: Chenopodium quinoa
Database: MapMan bin assignment (MapMan store resource 546)
Identifier: 18.4.26.2
Parent bin: Protein modification > phosphorylation > protein aspartate phosphatase superfamily

Genes assigned to this bin (2):
- aur62007266-ra
- aur62018733-ra
